superpathway of glyoxylate cycle and fatty acid degradation

Organism: Zea mays M162W
Source: MaizeGDB_E2P2_M162W E2P2 pathway table (computationally predicted pathway/genome database)

Reactions in order:
1. fumarate + H2O <=> (S)-malate (EC 4.2.1.2; FUMHYDR-RXN)
   enzyme: fumarate hydratase, encoded by Zm00033ab017330, Zm00033ab023230, Zm00033ab175560, Zm00033ab327180, Zm00033ab420760
   follows step 13
[fatty acid β-oxidation II (peroxisome)]
2. a 2,3,4-saturated fatty acid + coenzyme A + ATP => a 2,3,4-saturated fatty acyl CoA + diphosphate + AMP (EC 6.2.1; ACYLCOASYN-RXN)
   no enzyme is linked to this step in the database
3. a 2,3,4-saturated fatty acyl CoA + dioxygen => a (2E)-2-enoyl-CoA + hydrogen peroxide (EC 1.3.3.6; RXN-11026)
   enzyme: acyl-CoA oxidase, encoded by Zm00033ab018070, Zm00033ab087590, Zm00033ab090500, Zm00033ab129910, Zm00033ab145050, Zm00033ab156470, Zm00033ab176960, Zm00033ab179640, Zm00033ab275050, Zm00033ab299250, Zm00033ab397800, Zm00033ab401550, Zm00033ab447410
4. a (2E)-2-enoyl-CoA + H2O <=> a 2,3,4-saturated (3S)-3-hydroxyacyl-CoA (EC 4.2.1.17; ENOYL-COA-HYDRAT-RXN)
   enzyme: enoyl-CoA hydratase, encoded by Zm00033ab024060, Zm00033ab122110, Zm00033ab122200, Zm00033ab215880, Zm00033ab251430, Zm00033ab251440, Zm00033ab263950, Zm00033ab303120, Zm00033ab337790, Zm00033ab360820
5. a 2,3,4-saturated (3S)-3-hydroxyacyl-CoA + NAD+ <=> a 2,3,4-saturated 3-oxoacyl-CoA + NADH + H+ (EC 1.1.1.35; OHACYL-COA-DEHYDROG-RXN)
   enzyme: 3-hydroxyacyl-CoA dehydrogenase, encoded by Zm00033ab215880, Zm00033ab251430, Zm00033ab251440, Zm00033ab303120, Zm00033ab360820, Zm00033ab391070
6. a 2,3,4-saturated 3-oxoacyl-CoA + coenzyme A => a 2,3,4-saturated fatty acyl CoA + acetyl-CoA (EC 2.3.1.16; KETOACYLCOATHIOL-RXN)
   enzyme: acetyl-CoA C-acyltransferase, encoded by Zm00033ab014300, Zm00033ab027510, Zm00033ab098310, Zm00033ab099190, Zm00033ab185470, Zm00033ab235050, Zm00033ab244350, Zm00033ab274130, Zm00033ab342030, Zm00033ab353290
[glyoxylate cycle]
7. acetyl-CoA + H2O + oxaloacetate => citrate + coenzyme A + H+ (EC 2.3.3.3, 2.3.3.16, 2.3.3.1; CITSYN-RXN)
   enzyme: citrate (Re)-synthase, encoded by Zm00033ab218540, Zm00033ab218550, Zm00033ab250510, Zm00033ab253620
   follows step 12
8. citrate <=> cis-aconitate + H2O (EC 4.2.1.3; ACONITATEDEHYDR-RXN)
   no enzyme is linked to this step in the database
9. cis-aconitate + H2O <=> D-threo-isocitrate (EC 4.2.1.3; ACONITATEHYDR-RXN)
   no enzyme is linked to this step in the database
10. D-threo-isocitrate => glyoxylate + succinate (EC 4.1.3.1; ISOCIT-CLEAV-RXN)
   enzyme: isocitrate lyase, encoded by Zm00033ab342820
11. acetyl-CoA + H2O + glyoxylate => H+ + (S)-malate + coenzyme A (EC 2.3.3.9; MALSYN-RXN)
   enzyme: malate synthase, encoded by Zm00033ab083180
12. (S)-malate + NAD+ <=> oxaloacetate + NADH + H+ (EC 1.1.1.37; MALATE-DEH-RXN)
   enzyme: (S)-malate dehydrogenase (NAD(+), oxaloacetate-forming), encoded by Zm00033ab043720, Zm00033ab048360, Zm00033ab055510, Zm00033ab062230, Zm00033ab078150, Zm00033ab141470, Zm00033ab167880, Zm00033ab189810, Zm00033ab234520, Zm00033ab314440, Zm00033ab348110, Zm00033ab364540, Zm00033ab373250, Zm00033ab446280
13. an electron-transfer quinone + succinate [in] <=> an electron-transfer quinol + fumarate [in] (EC 1.3.5.1; RXN-14971; location: inner membrane (sensu Gram-negative Bacteria))
   enzyme: succinate dehydrogenase, encoded by Zm00033ab047270, Zm00033ab058280, Zm00033ab103890, Zm00033ab124000, Zm00033ab183520, Zm00033ab231810, Zm00033ab233920, Zm00033ab264000, Zm00033ab277080, Zm00033ab308400, Zm00033ab317320, Zm00033ab357870, Zm00033ab379450, Zm00033ab396850, Zm00033ab447360
   follows step 10
14. oxaloacetate + ATP <=> CO2 + phosphoenolpyruvate + ADP (EC 4.1.1.49; PEPCARBOXYKIN-RXN)
   enzyme: phosphoenolpyruvate carboxykinase (ATP), encoded by Zm00033ab007160, Zm00033ab011890, Zm00033ab129450, Zm00033ab213820, Zm00033ab273520, Zm00033ab421290, Zm00033ab454900
   follows step 12

Genes (81): Zm00033ab017330, Zm00033ab023230, Zm00033ab175560, Zm00033ab327180, Zm00033ab420760, Zm00033ab018070, Zm00033ab087590, Zm00033ab090500, Zm00033ab129910, Zm00033ab145050, Zm00033ab156470, Zm00033ab176960, Zm00033ab179640, Zm00033ab275050, Zm00033ab299250, Zm00033ab397800, Zm00033ab401550, Zm00033ab447410, Zm00033ab024060, Zm00033ab122110, Zm00033ab122200, Zm00033ab215880, Zm00033ab251430, Zm00033ab251440, Zm00033ab263950, Zm00033ab303120, Zm00033ab337790, Zm00033ab360820, Zm00033ab391070, Zm00033ab014300, Zm00033ab027510, Zm00033ab098310, Zm00033ab099190, Zm00033ab185470, Zm00033ab235050, Zm00033ab244350, Zm00033ab274130, Zm00033ab342030, Zm00033ab353290, Zm00033ab218540, Zm00033ab218550, Zm00033ab250510, Zm00033ab253620, Zm00033ab342820, Zm00033ab083180, Zm00033ab043720, Zm00033ab048360, Zm00033ab055510, Zm00033ab062230, Zm00033ab078150, Zm00033ab141470, Zm00033ab167880, Zm00033ab189810, Zm00033ab234520, Zm00033ab314440, Zm00033ab348110, Zm00033ab364540, Zm00033ab373250, Zm00033ab446280, Zm00033ab047270, Zm00033ab058280, Zm00033ab103890, Zm00033ab124000, Zm00033ab183520, Zm00033ab231810, Zm00033ab233920, Zm00033ab264000, Zm00033ab277080, Zm00033ab308400, Zm00033ab317320, Zm00033ab357870, Zm00033ab379450, Zm00033ab396850, Zm00033ab447360, Zm00033ab007160, Zm00033ab011890, Zm00033ab129450, Zm00033ab213820, Zm00033ab273520, Zm00033ab421290, Zm00033ab454900

Identifier: PWY-561
Pathway class: Generation of Precursor Metabolites and Energy
Sub-pathways: glyoxylate cycle; fatty acid β-oxidation II (peroxisome)
Linked pathways: phosphoenolpyruvate -> gluconeogenesis I
Evidence in the reference record: computational

Summary (from the reference record of this pathway):
General Information: This superpathway links the conversion of fatty acids to carbohydrates. The conversion via glyoxylate cycle has been studied primarily in oil seed plants such as castor bean, peanut, sunflower, oilseed rape and the model plant Arabidopsis thaliana where lipids rather than carbohydrates are the major seed storage reserve. In this process fatty acids are converted to soluble carbohydrates, normally sucrose, which is subsequently translocated from lipid storage cells such as seed endosperm to growing seedlings. In some oilseed plants, such as Arabidopsis, which store lipids mainly in cotyledons of embryo instead of in endosperms, the conversion of lipids to sucrose for translocation is less significant. Some evidence suggests that stored lipids are involved in respiration by filling in the TCA cycle with intermediate products of the glyoxylate cycle [PMID 11173291]. At the onset of seed germination, lipids are broken down to fatty acids in the lipid bodies. The derived fatty acids then enter the glyoxysomes, which are specialized form of peroxisomes only present temporarily during seed germination. Within the glyoxysomes, fatty acids are broken down to Acetyl-CoA through fatty acid β-oxidation II (core pathway). Acetyl-CoA then enters the glyoxylate cycle. The net result of the glyoxylate cycle is the conversion of two molecules of acetyl-CoA to one succinate molecule. Succinate is believed to diffuse out of the glyoxysome and is converted to malate in the mitochondrion by sharing some same reactions of the TCA cycle. In the cytosol, malate is further converted to oxaloacetate and enters the gluconeogenesis pathway to produce glucose and ultimately sucrose.
